Organism: Nitrogeniibacter mangrovi. Proteins placed by automatic annotation (unreviewed entries).

Sub-pathway: S-adenosyl-L-methionine from L-methionine
Step 1 of 1: methionine adenosyltransferase (EC 2.5.1.6). Genes: metK (G3580_02585, A0A6C1AZ14)
  L-methionine + ATP + H2O = S-adenosyl-L-methionine + phosphate + diphosphate [RHEA:21080]

Pathway: S-adenosyl-L-methionine biosynthesis (amino-acid biosynthesis) in Nitrogeniibacter mangrovi.
